Deinococcus radiodurans BND-54

Carbohydrate-active enzymes of this genome, by CAZy family (locus or protein name [GenBank protein]).
Taxonomy ID: 1299
Lineage: cellular organisms; Bacteria; Thermotogati; Deinococcota; Deinococci; Deinococcales; Deinococcaceae; Deinococcus
Glycoside Hydrolases (GH) in 17 proteins; GlycosylTransferases (GT) in 22 proteins; Carbohydrate Esterases (CE) in 3 proteins; Carbohydrate-Binding Modules (CBM) in 9 proteins

GH1 (1): HAV35_13965 (fragment) [QIP33472.1]
GH3 (1): HAV35_07205 (NagZ) [QIP33040.1]
GH13 (6): HAV35_09200 [QIP32253.1]; HAV35_03700 (TreS) [QIP31359.1]; HAV35_06555 [QIP31828.1]; HAV35_08160 [QIP32081.1]; HAV35_07005 [QIP31899.1]; HAV35_10255 (fragment) [QIP32425.1]
GH19 (1): HAV35_13880 [QIP33259.1]
GH26 (1): HAV35_12260 [QIP32752.1]
GH77 (1): HAV35_05740 (MalQ) [QIP31694.1]
GH114 (1): HAV35_13125 [QIP32885.1]
GH133 (1): HAV35_12990 [QIP32862.1]
GH166 (1): HAV35_10335 [QIP32433.1]
GH191 (1): HAV35_10340 [QIP32434.1]
GT1 (1): HAV35_14890 [QIP33424.1]
GT2 (6): HAV35_13455 [QIP33180.1]; HAV35_00170 [QIP30788.1]; HAV35_07740 [QIP32013.1]; HAV35_14700 [QIP33392.1]; HAV35_13460 [QIP33181.1]; HAV35_08465 [QIP32133.1]
GT4 (8): HAV35_15090 [QIP33454.1]; HAV35_06140 (BshA) [QIP31761.1]; HAV35_13465 [QIP33182.1]; HAV35_09530 [QIP32306.1]; HAV35_10300 [QIP32429.1]; HAV35_11715 [QIP32666.1]; HAV35_07735 [QIP32012.1]; HAV35_13470 [QIP33183.1]
GT5 (1): HAV35_10910 [QIP32529.1]
GT26 (1): HAV35_05705 [QIP31687.1]
GT28 (2): HAV35_10740 (MurG) [QIP32503.1]; HAV35_08485 [QIP32137.1]
GT35 (1): HAV35_02875 [QIP31226.1]
GT51 (1): HAV35_06815 [QIP31871.1]
GT119 (1): HAV35_01345 [QIP30978.1]
CE4 (2): HAV35_05905 [QIP31722.1]; HAV35_08480 [QIP32136.1]
CE9 (1): HAV35_13600 (NagA) [QIP33204.1]
CBM41+CBM41+CBM48+GH13 (1): HAV35_11920 (PulA) [QIP32700.1]
CBM48+GH13 (1): HAV35_12620 (GlgX) [QIP32806.1]
CBM50 (3): HAV35_05170 [QIP31604.1]; HAV35_09425 [QIP32289.1]; HAV35_09630 [QIP32321.1]
CBM50+CBM50 (1): HAV35_07240 [QIP31937.1]
CBM50+CBM50+CBM50 (1): HAV35_02370 [QIP31151.1]
CBM50+CBM50+CBM50+CBM50+CBM50+CBM50 (1): HAV35_09315 [QIP32270.1]